# Arginine and proline metabolism - Procambarus clarkii (red swamp crayfish)
KEGG pathway pcla00330
Organism: Procambarus clarkii (red swamp crayfish) (Eukaryotes > Animals > other Arthropods > Crustaceans)
The steps and any description are KEGG's general ones. This genome's genes are matched to them by orthology.
Class: Metabolism > Amino acid metabolism

Proline metabolism (module M00972, complete in this genome)
Step 1: L-Ornithine <=> L-Glutamate 5-semialdehyde. L-Ornithine + 2-Oxoglutarate <=> L-Glutamate 5-semialdehyde + L-Glutamate (R00667, EC 2.6.1.13). Catalysed by ornithine--oxo-acid transaminase: Oat (123772447).
Step 2: L-Glutamate 5-semialdehyde <=> (S)-1-Pyrroline-5-carboxylate. L-Glutamate 5-semialdehyde <=> (S)-1-Pyrroline-5-carboxylate + H2O (R03314). Non-enzymatic.
Step 3: (S)-1-Pyrroline-5-carboxylate <=> L-Proline. L-Proline + NAD+ <=> (S)-1-Pyrroline-5-carboxylate + NADH + H+ (R01248, EC 1.5.1.2). Catalysed by pyrroline-5-carboxylate reductase: 123744851. Alternatively: L-Proline + NADP+ <=> (S)-1-Pyrroline-5-carboxylate + NADPH + H+ (R01251, EC 1.5.1.2). Catalysed by pyrroline-5-carboxylate reductase: 123744851.
Step 4: L-Proline => (S)-1-Pyrroline-5-carboxylate. L-Proline + Quinone <=> (S)-1-Pyrroline-5-carboxylate + Hydroquinone (R01253, EC 1.5.5.2). Catalysed by proline dehydrogenase: 123747284.

Proline biosynthesis, glutamate => proline (module M00015, complete in this genome)
Step 1: L-Glutamate => L-Glutamyl 5-phosphate. ATP + L-Glutamate <=> ADP + L-Glutamyl 5-phosphate (R00239, EC 2.7.2.11). Catalysed by delta-1-pyrroline-5-carboxylate synthetase: P5CS (123759078).
Step 2: L-Glutamyl 5-phosphate => L-Glutamate 5-semialdehyde. L-Glutamate 5-semialdehyde + Orthophosphate + NADP+ <=> L-Glutamyl 5-phosphate + NADPH + H+ (R03313, EC 1.2.1.41). Catalysed by delta-1-pyrroline-5-carboxylate synthetase: P5CS.
Step 3: L-Glutamate 5-semialdehyde <=> (S)-1-Pyrroline-5-carboxylate. L-Glutamate 5-semialdehyde <=> (S)-1-Pyrroline-5-carboxylate + H2O (R03314). Non-enzymatic.
Step 4: (S)-1-Pyrroline-5-carboxylate <=> L-Proline. Reaction R01251 (123744851), as in step 3 of module M00972.

Polyamine biosynthesis, arginine => ornithine => putrescine (module M00134, complete in this genome)
Step 1: L-Arginine => L-Ornithine. L-Arginine + H2O <=> L-Ornithine + Urea (R00551, EC 3.5.3.1). Catalysed by arginase: arg (123772865).
Step 2: L-Ornithine => Putrescine. L-Ornithine <=> Putrescine + CO2 (R00670, EC 4.1.1.17). Catalysed by ornithine decarboxylase: 123762252.

Further reactions
- S-Adenosyl-L-methionine => S-Adenosylmethioninamine. S-Adenosyl-L-methionine + H+ <=> S-Adenosylmethioninamine + CO2 (R00178, EC 4.1.1.50). Catalysed by S-adenosylmethionine decarboxylase: SamDC (123759600).
- N4-Acetylaminobutanal => 4-Acetamidobutanoate. N4-Acetylaminobutanal + NAD+ + H2O <=> 4-Acetamidobutanoate + NADH + H+ (R05050, EC 1.2.1.3). Catalysed by aldehyde dehydrogenase (NAD+): 123747085, 123755962, Aldh (123763709), 138358911; aldehyde dehydrogenase family 9 member A1: 123767126; aldehyde dehydrogenase family 7 member A1: Aldh7A1 (123760306).
- L-Glutamate 5-semialdehyde => L-Glutamate. L-Glutamate 5-semialdehyde + NADP+ + H2O <=> L-Glutamate + NADPH + H+ (R13148, EC 1.2.1.88). Catalysed by 1-pyrroline-5-carboxylate dehydrogenase: P5CDh1 (123767892).
- L-Arginine => L-Arginine phosphate. ATP + L-Arginine <=> ADP + L-Arginine phosphate (R00554, EC 2.7.3.3). Catalysed by arginine kinase: 123753162.
- 4-Guanidinobutanoate <=> 4-Aminobutanoate. 4-Guanidinobutanoate + H2O <=> 4-Aminobutanoate + Urea (R01990, EC 3.5.3.7). Catalysed by taurocyamine/4-guanidinobutanoate/3-guanidinopropanoate hydrolase: 123750882.
- 4-Aminobutanoate => Homocarnosine. Homocarnosine + H2O <=> 4-Aminobutanoate + L-Histidine (R01992, EC 3.4.13.18). Catalysed by cytosolic nonspecific dipeptidase: Cndp2 (123756117).
- 4-Aminobutyraldehyde => 4-Aminobutanoate. 4-Aminobutyraldehyde + NADP+ + H2O <=> 4-Aminobutanoate + NADPH + H+ (R01986, EC 1.2.1.3). Catalysed by aldehyde dehydrogenase (NAD+): 123747085, 123755962, Aldh, 138358911; aldehyde dehydrogenase family 9 member A1: 123767126; aldehyde dehydrogenase family 7 member A1: Aldh7A1.
- 4-Aminobutyraldehyde => 4-Aminobutanoate. 4-Aminobutyraldehyde + NAD+ + H2O <=> 4-Aminobutanoate + NADH + H+ (R02549, EC 1.2.1.3). Catalysed by aldehyde dehydrogenase (NAD+): 123747085, 123755962, Aldh, 138358911; aldehyde dehydrogenase family 9 member A1: 123767126; aldehyde dehydrogenase family 7 member A1: Aldh7A1.
- S-Adenosylmethioninamine + Spermidine => Spermine. S-Adenosylmethioninamine + Spermidine <=> 5'-Methylthioadenosine + Spermine (R02869, EC 2.5.1.22). Catalysed by spermine synthase: Sms (123764823).
- L-Glutamate 5-semialdehyde => L-Glutamate. L-Glutamate 5-semialdehyde + NAD+ + H2O <=> L-Glutamate + NADH + H+ (R00245, EC 1.2.1.88). Catalysed by 1-pyrroline-5-carboxylate dehydrogenase: P5CDh1.
- (S)-1-Pyrroline-5-carboxylate => L-Glutamate. (S)-1-Pyrroline-5-carboxylate + NAD+ + 2 H2O <=> L-Glutamate + NADH + H+ (R00707, EC 1.2.1.88). Catalysed by 1-pyrroline-5-carboxylate dehydrogenase: P5CDh1.
- Hydroxyproline => L-1-Pyrroline-3-hydroxy-5-carboxylate. Hydroxyproline + Quinone <=> L-1-Pyrroline-3-hydroxy-5-carboxylate + Hydroquinone (R03295, EC 1.5.5.3). Catalysed by hydroxyproline dehydrogenase: 123756392.
- L-1-Pyrroline-3-hydroxy-5-carboxylate => Hydroxyproline. Hydroxyproline + NAD+ <=> L-1-Pyrroline-3-hydroxy-5-carboxylate + NADH + H+ (R03291, EC 1.5.1.2). Catalysed by pyrroline-5-carboxylate reductase: 123744851.
- L-1-Pyrroline-3-hydroxy-5-carboxylate => Hydroxyproline. Hydroxyproline + NADP+ <=> L-1-Pyrroline-3-hydroxy-5-carboxylate + NADPH + H+ (R03293, EC 1.5.1.2). Catalysed by pyrroline-5-carboxylate reductase: 123744851.
- L-4-Hydroxyglutamate semialdehyde => L-erythro-4-Hydroxyglutamate. L-erythro-4-Hydroxyglutamate + NADH + H+ <=> L-4-Hydroxyglutamate semialdehyde + NAD+ + H2O (R05051, EC 1.2.1.88). Catalysed by 1-pyrroline-5-carboxylate dehydrogenase: P5CDh1.
- L-erythro-4-Hydroxyglutamate => (4R)-4-Hydroxy-2-oxoglutarate. L-erythro-4-Hydroxyglutamate + 2-Oxoglutarate <=> (4R)-4-Hydroxy-2-oxoglutarate + L-Glutamate (R05052, EC 2.6.1.1). Catalysed by aspartate aminotransferase, cytoplasmic: Got1 (123745787); aspartate aminotransferase, mitochondrial: Got2 (123757910).
- (4R)-4-Hydroxy-2-oxoglutarate => Glyoxylate + Pyruvate. (4R)-4-Hydroxy-2-oxoglutarate <=> Pyruvate + Glyoxylate (R00471, EC 4.1.3.16). Catalysed by 4-hydroxy-2-oxoglutarate aldolase: 123774790.
- L-1-Pyrroline-3-hydroxy-5-carboxylate => L-erythro-4-Hydroxyglutamate. L-1-Pyrroline-3-hydroxy-5-carboxylate + NAD+ + 2 H2O <=> L-erythro-4-Hydroxyglutamate + NADH + H+ (R04444, EC 1.2.1.88). Catalysed by 1-pyrroline-5-carboxylate dehydrogenase: P5CDh1.
- L-1-Pyrroline-3-hydroxy-5-carboxylate => L-erythro-4-Hydroxyglutamate. L-1-Pyrroline-3-hydroxy-5-carboxylate + NADP+ + 2 H2O <=> L-erythro-4-Hydroxyglutamate + NADPH + H+ (R04445, EC 1.2.1.88). Catalysed by 1-pyrroline-5-carboxylate dehydrogenase: P5CDh1.

Modules complete in this genome
- Polyamine biosynthesis, arginine => ornithine => putrescine (M00134)
- Proline biosynthesis, glutamate => proline (M00015)
- Proline degradation, proline => glutamate (M00970)
- Proline metabolism (M00972)
